A KEGG organism pathway
Organism: Aurantimicrobium sp. MWH-Uga1 (Prokaryotes > Bacteria > Actinomycetota > Aurantimicrobium)
The steps and any description are KEGG's general ones. This genome's genes are matched to them by orthology.

Reaction sequence 1:
1) Oxaloacetate => Phosphoenolpyruvate. GTP + Oxaloacetate <=> GDP + Phosphoenolpyruvate + CO2 (R00431, EC 4.1.1.32). Catalysed by phosphoenolpyruvate carboxykinase (GTP): pckG (AURUGA1_00358). Alternatively: ITP + Oxaloacetate <=> IDP + Phosphoenolpyruvate + CO2 (R00726, EC 4.1.1.32). Catalysed by phosphoenolpyruvate carboxykinase (GTP): pckG.
2) Phosphoenolpyruvate <=> 2-Phospho-D-glycerate. 2-Phospho-D-glycerate <=> Phosphoenolpyruvate + H2O (R00658, EC 4.2.1.11). Catalysed by enolase 1/2/3: eno (AURUGA1_00362).
3) 2-Phospho-D-glycerate <=> 3-Phospho-D-glycerate (R01518, EC 5.4.2.11). Catalysed by 2,3-bisphosphoglycerate-dependent phosphoglycerate mutase: gpmA (AURUGA1_00284).
4) 3-Phospho-D-glycerate <=> 3-Phospho-D-glyceroyl phosphate. ATP + 3-Phospho-D-glycerate <=> ADP + 3-Phospho-D-glyceroyl phosphate (R01512, EC 2.7.2.3). Catalysed by phosphoglycerate kinase: pgk (AURUGA1_00989).
5) 3-Phospho-D-glyceroyl phosphate <=> D-Glyceraldehyde 3-phosphate. D-Glyceraldehyde 3-phosphate + Orthophosphate + NAD+ <=> 3-Phospho-D-glyceroyl phosphate + NADH + H+ (R01061, EC 1.2.1.12). Catalysed by glyceraldehyde 3-phosphate dehydrogenase (phosphorylating): gap (AURUGA1_00704), gap2 (AURUGA1_00990).
6) D-Glyceraldehyde 3-phosphate <=> Glycerone phosphate (R01015, EC 5.3.1.1). Catalysed by triosephosphate isomerase (TIM): tpiA (AURUGA1_00988).
7) Glycerone phosphate + D-Glyceraldehyde 3-phosphate <=> D-Fructose 1,6-bisphosphate. D-Fructose 1,6-bisphosphate <=> Glycerone phosphate + D-Glyceraldehyde 3-phosphate (R01068, EC 4.1.2.13). Catalysed by fructose-bisphosphate aldolase, class II: fba (AURUGA1_00432).
8) D-Fructose 1,6-bisphosphate => D-Fructose 6-phosphate. D-Fructose 1,6-bisphosphate + H2O <=> D-Fructose 6-phosphate + Orthophosphate (R00762, EC 3.1.3.11). Catalysed by fructose-1,6-bisphosphatase II: glpX (AURUGA1_00433).

Reaction sequence 2:
1) Pyruvate + Thiamin diphosphate => 2-(alpha-Hydroxyethyl)thiamine diphosphate. Pyruvate + Thiamin diphosphate <=> 2-(alpha-Hydroxyethyl)thiamine diphosphate + CO2 (R00014, EC 1.2.4.1). Catalysed by pyruvate dehydrogenase E1 component: aceE (AURUGA1_00939).
2) 2-(alpha-Hydroxyethyl)thiamine diphosphate + Enzyme N6-(lipoyl)lysine <=> [Dihydrolipoyllysine-residue acetyltransferase] S-acetyldihydrolipoyllysine + Thiamin diphosphate (R03270, EC 1.2.4.1). Catalysed by pyruvate dehydrogenase E1 component: aceE.
3) [Dihydrolipoyllysine-residue acetyltransferase] S-acetyldihydrolipoyllysine <=> Acetyl-CoA + Enzyme N6-(dihydrolipoyl)lysine. Acetyl-CoA + Enzyme N6-(dihydrolipoyl)lysine <=> CoA + [Dihydrolipoyllysine-residue acetyltransferase] S-acetyldihydrolipoyllysine (R02569, EC 2.3.1.12). Catalysed by pyruvate dehydrogenase E2 component (dihydrolipoyllysine-residue acetyltransferase): aceF (AURUGA1_00919).
- Alternative to steps 1-3: Pyruvate => Acetyl-CoA. Pyruvate + CoA + NAD+ <=> Acetyl-CoA + CO2 + NADH + H+ (R00209, EC 1.2.1.104). Catalysed by pyruvate dehydrogenase E1 component: aceE; dihydrolipoyl dehydrogenase: pdhD (AURUGA1_00918); pyruvate dehydrogenase E2 component (dihydrolipoyllysine-residue acetyltransferase): aceF.
4) Enzyme N6-(dihydrolipoyl)lysine <=> Enzyme N6-(lipoyl)lysine. Enzyme N6-(dihydrolipoyl)lysine + NAD+ <=> Enzyme N6-(lipoyl)lysine + NADH + H+ (R07618, EC 1.8.1.4). Catalysed by dihydrolipoyl dehydrogenase: pdhD.

Reaction sequence 3 (genes listed for only part of it):
1) alpha-D-Glucose => alpha-D-Glucose 6-phosphate. ATP + alpha-D-Glucose <=> ADP + alpha-D-Glucose 6-phosphate (R01786, EC 2.7.1.2). Catalysed by glucokinase: glkA (AURUGA1_00717). Alternatively: Polyphosphate + alpha-D-Glucose <=> Polyphosphate + alpha-D-Glucose 6-phosphate (R02189, EC 2.7.1.63). Catalysed by polyphosphate glucokinase: ppgK (AURUGA1_00932).
2) alpha-D-Glucose 6-phosphate <=> D-Fructose 6-phosphate (R13199, EC 5.3.1.9). Catalysed by glucose-6-phosphate isomerase: pgi (AURUGA1_009782).
3) D-Fructose 6-phosphate => D-Fructose 1,6-bisphosphate. Reaction R00756 or R05805. No gene is listed for this step.
4) D-Fructose 1,6-bisphosphate <=> Glycerone phosphate + D-Glyceraldehyde 3-phosphate. Reaction R01068 (fba), as in step 7 of reaction sequence 1.
5) Glycerone phosphate <=> D-Glyceraldehyde 3-phosphate. Reaction R01015 (tpiA), as in step 6 of reaction sequence 1.
6) D-Glyceraldehyde 3-phosphate <=> 3-Phospho-D-glyceroyl phosphate. Reaction R01061 (gap, gap2), as in step 5 of reaction sequence 1.
7) 3-Phospho-D-glyceroyl phosphate <=> 3-Phospho-D-glycerate. Reaction R01512 (pgk), as in step 4 of reaction sequence 1.
8) 3-Phospho-D-glycerate <=> 2-Phospho-D-glycerate. Reaction R01518 (gpmA), as in step 3 of reaction sequence 1.
9) 2-Phospho-D-glycerate <=> Phosphoenolpyruvate. Reaction R00658 (eno), as in step 2 of reaction sequence 1.
10) Phosphoenolpyruvate => Pyruvate. ATP + Pyruvate <=> ADP + Phosphoenolpyruvate (R00200, EC 2.7.1.40). Catalysed by pyruvate kinase: pyk (AURUGA1_00833).

Further reactions:
- alpha-D-Glucose <=> beta-D-Glucose (R01602, EC 5.1.3.3). Catalysed by aldose 1-epimerase: mro (AURUGA1_01383).
- beta-D-Glucose => beta-D-Glucose 6-phosphate. ATP + beta-D-Glucose <=> ADP + beta-D-Glucose 6-phosphate (R01600, EC 2.7.1.2). Catalysed by glucokinase: glkA.
- beta-D-Glucose => beta-D-Glucose 6-phosphate. Polyphosphate + beta-D-Glucose <=> Polyphosphate + beta-D-Glucose 6-phosphate (R02187, EC 2.7.1.63). Catalysed by polyphosphate glucokinase: ppgK.
- alpha-D-Glucose 6-phosphate <=> beta-D-Glucose 6-phosphate (R02739, EC 5.3.1.9). Catalysed by glucose-6-phosphate isomerase: pgi.
- alpha-D-Glucose 6-phosphate <=> beta-D-Fructose 6-phosphate (R02740, EC 5.3.1.9). Catalysed by glucose-6-phosphate isomerase: pgi.
- Pyruvate <=> Phosphoenolpyruvate. ATP + Pyruvate + H2O <=> AMP + Phosphoenolpyruvate + Orthophosphate (R00199, EC 2.7.9.2). Catalysed by pyruvate, water dikinase: ppsA (AURUGA1_00403), cmdD (AURUGA1_00404).
- Acetate => Acetyl-CoA. ATP + Acetate + CoA <=> AMP + Diphosphate + Acetyl-CoA (R00235, EC 6.2.1.1). Catalysed by acetyl-CoA synthetase: acsA_2 (AURUGA1_01341).
- Acetaldehyde <=> Acetate. Acetaldehyde + NAD+ + H2O <=> Acetate + NADH + H+ (R00710, EC 1.2.1.3). Catalysed by aldehyde dehydrogenase (NAD+): geoB (AURUGA1_00410), alkH (AURUGA1_00544), aldA (AURUGA1_01365).
- Acetaldehyde <=> Acetate. Acetaldehyde + NADP+ + H2O <=> Acetate + NADPH + H+ (R00711, EC 1.2.1.-). Catalysed by aldehyde dehydrogenase: thcA (AURUGA1_00137).
- Ethanol <=> Acetaldehyde. Ethanol + NADP+ <=> Acetaldehyde + NADPH + H+ (R00746, EC 1.1.1.2). Catalysed by alcohol dehydrogenase (NADP+): yahK (AURUGA1_01406).
- Ethanol <=> Acetaldehyde. Ethanol + NAD+ <=> Acetaldehyde + NADH + H+ (R00754, EC 1.1.1.1). Catalysed by alcohol dehydrogenase, propanol-preferring: adhT (AURUGA1_00489), adh (AURUGA1_01420).
- D-Glucose 1-phosphate <=> alpha-D-Glucose 6-phosphate (R00959, EC 5.4.2.2). Catalysed by phosphoglucomutase: pgm (AURUGA1_00075).

Name of this pathway: Glycolysis / Gluconeogenesis - Aurantimicrobium sp. MWH-Uga1
KEGG pathway auw00010
Class: Metabolism > Carbohydrate metabolism

Glycolysis is the process of converting glucose into pyruvate and generating small amounts of ATP (energy) and NADH (reducing power). It is a central pathway that produces important precursor metabolites: six-carbon compounds of glucose-6P and fructose-6P and three-carbon compounds of glycerone-P, glyceraldehyde-3P, glycerate-3P, phosphoenolpyruvate, and pyruvate. Acetyl-CoA, another important precursor metabolite, is produced by oxidative decarboxylation of pyruvate. When the enzyme genes of this pathway are examined in completely sequenced genomes, the reaction steps of three-carbon compounds from glycerone-P to pyruvate form a conserved core module, which is found in almost all organisms and which sometimes contains operon structures in bacterial genomes. Gluconeogenesis is a synthesis pathway of glucose from noncarbohydrate precursors. It is essentially a reversal of glycolysis with minor variations of alternative paths.

Modules complete in this genome:
- Glycolysis, core module involving three-carbon compounds (M00002)
- Gluconeogenesis, oxaloacetate => fructose-6P (M00003)
- Pyruvate oxidation, pyruvate => acetyl-CoA (M00307)
